Organism: Tarenaya hassleriana
Source: MapMan bin assignment (PLAZA 5.0)

Genes assigned to this bin (2):
- THA.LOC104817910
- THA.LOC104816877

MapMan bin: Coenzyme metabolism > iron-sulfur cluster assembly machinery > mitochondrial ISC system > transfer phase > scaffold protein (NFU4/5)
Identifier: 7.11.2.2.2
Parent bin: Coenzyme metabolism > iron-sulfur cluster assembly machinery > mitochondrial ISC system > transfer phase
